Cysteine and methionine metabolism in Evtepia gabavorous
Subsystem of 2211183.3 (emmamglass/ProbioticsAndWomensHealth), a genome-scale metabolic model of Evtepia gabavorous. It holds 25 reactions and 37 genes.
The model file names no subsystems; reactions are grouped by the subsystem or pathway that their identifiers have in BiGG, VMH, KEGG or MetaCyc, so a group may be only a fragment of its pathway.
Gene identifiers with a prefix, such as ibu:IB211_01783, appear to be sequence matches in KEGG and can belong to other species.

1. 5-Methylthio-5-deoxy-D-ribose-1-phosphate ketol-isomerase, EC 5.3.1.23
   methylthioribose-1-phosphate <-> methylthioribulose-1-phosphate  (cytosol)
   Genes: ibu:IB211_01783 or anr:Ana3638_17810

2. Serine Acetyltransferase, EC 2.3.1.30
   L-Serine + Acetyl-CoA <-> CoA + O-Acetyl-L-serine  (cytosol)
   Genes: bsym:CIT39_05030 or fpla:A4U99_11485

3. Cysteine Synthase, EC 2.5.1.47, 2.5.1.65
   H2S + O-Acetyl-L-serine -> Acetate + L-Cysteine  (cytosol)
   Genes: bprs:CK3_18200 or cpro:CPRO_10320

4. CGT, EC 2.6.1.1, 2.6.1.3
   Mercaptopyruvate + L-Glutamate <-> L-Cysteine + 2-Oxoglutarate  (cytosol)
   Genes: cac:CA_C2832 or ibu:IB211_01815c or ova:OBV_25710

5. L-Cysteate:2-oxoglutarate aminotransferase, EC 2.6.1.1
   L-Cysteate + 2-Oxoglutarate <-> 3-Sulfopyruvate + L-Glutamate  (cytosol)
   Genes: cac:CA_C2832 or ibu:IB211_01815c or ova:OBV_25710

6. 3-Sulfino-L-Alanine:2-Oxoglutarate Aminotransferase, EC 2.6.1.1
   3-Sulfinoalanine + 2-Oxoglutarate <-> 3-Sulfinopyruvate + L-Glutamate  (cytosol)
   Genes: cac:CA_C2832 or ibu:IB211_01815c or ova:OBV_25710

7. 2-keto-4-methylthiobutyrate transamination, EC 2.6.1.5, 2.6.1.57
   4-methylthio 2-oxobutyrate + L-Glutamate <-> 2-Oxoglutarate + L-Methionine  (cytosol)
   Genes: mdv:C5Q96_00430

8. 5-Methyltetrahydrofolate:L-homocysteine S-methyltransferase, EC 2.1.1.13
   Homocysteine + 5-Methyltetrahydrofolate <-> L-Methionine + Tetrahydrofolate  (cytosol)
   Genes: daa:AKL17_2636 or csh:Closa_2452 or eel:EUBELI_01383

9. Methionine Adenosyltransferase, EC 2.5.1.6
   H2O + ATP + L-Methionine -> Phosphate + PPi + S-Adenosyl-L-methionine + H+  (cytosol)
   Genes: spoa:EQM13_16210 or obj:EIO64_01575 or erl:AOC36_06775

10. DNA (cytosine-5-)-methyltransferase, EC 2.1.1.37
   DNA cytosine + S-Adenosyl-L-methionine <-> DNA 5-methylcytosine + S-Adenosyl-homocysteine + H+  (cytosol)
   Genes: echg:FY206_05140 or aeq:AEQU_2084 or amij:EQM06_00700 or rto:RTO_14860 or amij:EQM06_03080 or blau:DQQ01_14690 or rch:RUM_11950 or mani:DP067_03585 or efc:EFAU004_01648 or ank:AnaeK_3948

11. ADENOSYLHOMOCYSTEINASE-RXN, EC 3.3.1.1
   H2O + S-Adenosyl-homocysteine <-> Homocysteine + Adenosine  (cytosol)
   Genes: fpla:A4U99_04035

12. S-Adenosyl-L-homocysteine homocysteinylribohydrolase, EC 3.2.2.9
   H2O + S-Adenosyl-homocysteine <-> S-Ribosylhomocysteine + Adenine  (cytosol)
   Genes: ful:C4N20_10530

13. 5'-methylthioadenosine nucleosidase, EC 3.2.2.16, 3.2.2.9
   H2O + 5-Methylthioadenosine <-> 5-Methylthio-D-ribose + Adenine  (cytosol)
   Genes: ful:C4N20_10530

14. O-Acetyl-L-Homoserine Succinate-Lyase (Adding Cysteine), EC 2.5.1.48
   O-Acetyl-L-homoserine + L-Cysteine -> Acetate + H+ + Cystathionine  (cytosol)
   Genes: cgv:CGLAU_09920

15. O-Succinylhomoserine (Thiol)-Lyase, EC 2.5.1.48, 4.2.99.9
   L-Cysteine + O-Succinyl-L-homoserine -> (2R)-2-azaniumyl-4-{[(2R)-2-azaniumyl-2-carboxylatoethyl]sulfanyl}butanoate + Succinate + H+  (cytosol)
   Genes: cgv:CGLAU_09920

16. Beta-cystathionase, EC 4.4.1.8
   H2O + (2R)-2-azaniumyl-4-{[(2R)-2-azaniumyl-2-carboxylatoethyl]sulfanyl}butanoate -> NH3 + Pyruvate + Homocysteine  (cytosol)
   Genes: capr:EQM14_06515

17. L-Cystine L-Cysteine-Lyase (Deaminating), EC 4.4.1.1, 4.4.1.8
   L-Cystine + H2O <-> Thiocysteine + NH3 + Pyruvate  (cytosol)
   Genes: capr:EQM14_06515

18. L-Cysteine Hydrogen-Sulfide-Lyase (Deaminating; Pyruvate-Forming), EC 4.1.99.1, 4.4.1.1, 4.4.1.28
   H2O + L-Cysteine -> NH3 + Pyruvate + H+ + H2S  (cytosol)
   Genes: capr:EQM14_06515

19. O-Acetyl-L-Homoserine:Hydrogen Sulfide S-(3-Amino-3-Carboxypropyl)Transferase, EC 2.5.1.49, 4.2.99.10
   H2S + O-Acetyl-L-homoserine -> Acetate + Homocysteine  (cytosol)
   Genes: ibu:IB211_02589c or taz:TREAZ_3199 or fpla:A4U99_10400

20. L-Serine hydro-lyase (deaminating), EC 4.3.1.17
   L-Serine <-> Dehydroalanine + H2O  (cytosol)
   Genes: capr:EQM14_02275 or capr:EQM14_02270

21. Homoserine O-Succinyltransferase, EC 2.3.1.46
   L-Homoserine + Succinyl-CoA -> CoA + O-Succinyl-L-homoserine  (cytosol)
   Genes: ibu:IB211_00650c

22. METBALT-RXN, EC 2.5.1.48, 4.3.1.-
   O-Succinyl-L-homoserine + H2O -> Succinate + NH3 + H+ + 2-Oxobutyrate  (cytosol)
   Genes: cgv:CGLAU_09920

23. Acetyl-CoA:L-homoserine O-acetyltransferase, EC 2.3.1.31
   Acetyl-CoA + L-Homoserine -> CoA + O-Acetyl-L-homoserine  (cytosol)
   Genes: ibu:IB211_00650c

24. Putrescine Aminopropyltransferase, EC 2.5.1.16
   S-Adenosylmethioninamine + Putrescine <-> Spermidine + H+ + 5-Methylthioadenosine  (cytosol)
   Genes: blj:BLD_0231

25. S-Adenosylmethioninamine:Spermidine 3-Aminopropyltransferase, EC 2.5.1.16, 2.5.1.22
   Spermine + H+ + 5-Methylthioadenosine <-> Spermidine + S-Adenosylmethioninamine  (cytosol)
   Genes: blj:BLD_0231